Lipid IV(A) biosynthesis in Papaver somniferum

Class: Glycolipid biosynthesis. Proteins placed by automatic annotation (unreviewed entries).

Sub-pathway: lipid IV(A) from (3R)-3-hydroxytetradecanoyl-[acyl-carrier-protein] and UDP-N-acetyl-alpha-D-glucosamine
Step 2 of 6: UDP-3-O-acyl-N-acetylglucosamine deacetylase (EC 3.5.1.108). Genes: C5167_005279 (A0A4Y7JA09), C5167_023549 (A0A4Y7JMF8)
  a UDP-3-O-[(3R)-3-hydroxyacyl]-N-acetyl-alpha-D-glucosamine + H2O = a UDP-3-O-[(3R)-3-hydroxyacyl]-alpha-D-glucosamine + acetate [RHEA:67816]

Not placed at a step:
Member: arogenate dehydratase (EC 4.2.1.91). Genes: C5167_039307 (A0A4Y7IBQ8)
  L-arogenate + H(+) = L-phenylalanine + CO2 + H2O [RHEA:12536]
